Pantothenate and CoA biosynthesis in unclassified Muribaculaceae (metagenomic species pangenome msp_0786)
Subsystem of Gut microbiome atlas model msp_0786, a genome-scale metabolic model of unclassified Muribaculaceae (metagenomic species pangenome msp_0786). It holds 11 reactions.
The model file names no subsystems; reactions are grouped by the subsystem or pathway that their identifiers have in BiGG, VMH, KEGG or MetaCyc, so a group may be only a fragment of its pathway.

1. 2-Acetolactate pyruvate-lyase (carboxylating) (rxn00003), EC 2.2.1.6, 4.1.3.18
   2 Pyruvate + H+ → CO2 + ALCTT  (cytosol)

2. 2,3-Dihydroxy-3-methylbutanoate:NADP+ oxidoreductase (isomerizing) (rxn02186), EC 1.1.1.86
   NADPH + H+ + ALCTT → NADP + 2,3-Dihydroxy-isovalerate  (cytosol)

3. 5,10-Methylenetetrahydrofolate:3-methyl-2-oxobutanoate (rxn00912), EC 2.1.2.11
   H2O + 3-Methyl-2-oxobutanoate + 5-10-Methylenetetrahydrofolate ⇌ Tetrahydrofolate + 2-Dehydropantoate  (cytosol)

4. ATP:pantothenate 4'-phosphotransferase (rxn02128), EC 2.7.1.33, 2.7.1.34
   ATP + Pantetheine → ADP + Phosphopantetheine  (cytosol)

5. ATP:pantetheine-4'-phosphate adenylyltransferase (rxn02175), EC 2.7.7.3
   ATP + Phosphopantetheine ⇌ PPi + Dephospho-CoA  (cytosol)

6. ATP:dephospho-CoA 3'-phosphotransferase (rxn00100), EC 2.7.1.24
   ATP + Dephospho-CoA → ADP + CoA  (cytosol)

7. ATP:pantothenate 4'-phosphotransferase (rxn03047), EC 2.7.1.33
   ATP + N-Pantothenoylcysteine ⇌ ADP + (R)-4'-Phosphopantothenoyl-L-cysteine  (cytosol)

8. N-[(R)-4'-Phosphopantothenoyl]-L-cysteine carboxy-lyase (rxn02341), EC 4.1.1.36
   H+ + (R)-4'-Phosphopantothenoyl-L-cysteine → CO2 + Phosphopantetheine  (cytosol)

9. CoA:apo-[acyl-carrier-protein] pantetheinephosphotransferase (rxn06023), EC 2.7.8.7
   CoA + apo-ACP → Adenosine 3-5-bisphosphate + ACP  (cytosol)

10. ATP:pantothenate 4'-phosphotransferase (rxn12510), EC 2.7.1.33
   ATP + PAN → ADP + 4-phosphopantothenate  (cytosol)

11. phosphopantothenate-cysteine ligase (rxn09177), EC 6.3.2.5
   CTP + L-Cysteine + 4-phosphopantothenate → PPi + CMP + (R)-4'-Phosphopantothenoyl-L-cysteine  (cytosol)